# Alanine, aspartate and glutamate metabolism - Clostridium baratii
KEGG pathway cbv00250
Organism: Clostridium baratii (Prokaryotes > Bacteria > Clostridia > Clostridium)
Genes are placed on KEGG's reference pathway by orthology. The organism may not use every step.
Class: Metabolism > Amino acid metabolism

Reactions:
  L-Glutamate => 4-Aminobutanoate. L-Glutamate <=> 4-Aminobutanoate + CO2 (R00261, EC 4.1.1.15). Catalysed by glutamate decarboxylase: U729_925, U729_927.
  L-Glutamate <=> Ammonia + 2-Oxoglutarate. L-Glutamate + NADP+ + H2O <=> 2-Oxoglutarate + Ammonia + NADPH + H+ (R00248, EC 1.4.1.13, 1.4.1.4). Catalysed by glutamate dehydrogenase (NADP+): U729_106; glutamate synthase (NADPH) small chain: U729_1193, gltA (U729_1470), gltA (U729_322).
  L-Glutamine + 2-Oxoglutarate => L-Glutamate. 2 L-Glutamate + NADP+ <=> L-Glutamine + 2-Oxoglutarate + NADPH + H+ (R00114, EC 1.4.1.13). Catalysed by glutamate synthase (NADPH) small chain: U729_1193, gltA.
  L-Glutamate => L-Glutamine. ATP + L-Glutamate + Ammonia <=> ADP + Orthophosphate + L-Glutamine (R00253, EC 6.3.1.2). Catalysed by glutamine synthetase: U729_1177.
  L-Glutamine => Ammonia + L-Glutamate. L-Glutamine + H2O <=> L-Glutamate + Ammonia (R00256, EC 3.5.1.2, 6.3.5.5). Catalysed by glutaminase: glsA (U729_1993), glsA (U729_931); carbamoyl-phosphate synthase large subunit: carB (U729_1173); carbamoyl-phosphate synthase small subunit: carA (U729_1172).
  L-Glutamine => Carbamoyl phosphate. 2 ATP + L-Glutamine + HCO3- + H2O <=> 2 ADP + Orthophosphate + L-Glutamate + Carbamoyl phosphate (R00575, EC 6.3.5.5). Catalysed by carbamoyl-phosphate synthase large subunit: carB; carbamoyl-phosphate synthase small subunit: carA.
  L-Glutamine => D-Glucosamine 6-phosphate. L-Glutamine + D-Fructose 6-phosphate <=> L-Glutamate + D-Glucosamine 6-phosphate (R00768, EC 2.6.1.16). Catalysed by glutamine---fructose-6-phosphate transaminase (isomerizing): glmS (U729_1441).
  L-Glutamine => 5-Phosphoribosylamine. 5-Phosphoribosylamine + Diphosphate + L-Glutamate <=> L-Glutamine + 5-Phospho-alpha-D-ribose 1-diphosphate + H2O (R01072, EC 2.4.2.14). Catalysed by amidophosphoribosyltransferase: purF (U729_2111).
  L-Alanine => Pyruvate. L-Alanine + Glyoxylate <=> Pyruvate + Glycine (R00369, EC 2.6.1.44). Catalysed by alanine-glyoxylate transaminase / (R)-3-amino-2-methylpropionate-pyruvate transaminase: U729_2097.
  L-Aspartate <=> Oxaloacetate. L-Aspartate + 2-Oxoglutarate <=> Oxaloacetate + L-Glutamate (R00355, EC 2.6.1.1). Catalysed by aspartate aminotransferase: U729_82.
  L-Aspartate => L-Alanine. L-Aspartate <=> L-Alanine + CO2 (R00397, EC 4.1.1.12). Catalysed by aspartate 4-decarboxylase: aspD (U729_1867).
  L-Aspartate => L-Asparagine. ATP + L-Aspartate + Ammonia <=> AMP + Diphosphate + L-Asparagine (R00483, EC 6.3.1.1). Catalysed by aspartate--ammonia ligase: asnA (U729_2037).
  L-Asparagine => L-Aspartate. L-Asparagine + H2O <=> L-Aspartate + Ammonia (R00485, EC 3.5.1.1). Catalysed by L-asparaginase: U729_2853.
  L-Aspartate => Fumarate. L-Aspartate <=> Fumarate + Ammonia (R00490, EC 4.3.1.1). Catalysed by aspartate ammonia-lyase: aspB (U729_568).
  L-Aspartate <=> L-Asparagine. ATP + L-Aspartate + L-Glutamine + H2O <=> AMP + Diphosphate + L-Asparagine + L-Glutamate (R00578, EC 6.3.5.4). Catalysed by asparagine synthase (glutamine-hydrolysing): asnB (U729_676).
  L-Aspartate => N6-(1,2-Dicarboxyethyl)-AMP. GTP + IMP + L-Aspartate <=> GDP + Orthophosphate + N6-(1,2-Dicarboxyethyl)-AMP (R01135, EC 6.3.4.4). Catalysed by adenylosuccinate synthase: purA (U729_1065).
  N6-(1,2-Dicarboxyethyl)-AMP => Fumarate. N6-(1,2-Dicarboxyethyl)-AMP <=> Fumarate + AMP (R01083, EC 4.3.2.2). Catalysed by adenylosuccinate lyase: purB (U729_2768).
  L-Aspartate => N-Carbamoyl-L-aspartate. Carbamoyl phosphate + L-Aspartate <=> Orthophosphate + N-Carbamoyl-L-aspartate (R01397, EC 2.1.3.2). Catalysed by aspartate carbamoyltransferase catalytic subunit: pyrB (U729_2025); aspartate carbamoyltransferase regulatory subunit: U729_2026.
  L-Aspartate => N-(L-Arginino)succinate. ATP + L-Citrulline + L-Aspartate <=> AMP + Diphosphate + N-(L-Arginino)succinate (R01954, EC 6.3.4.5). Catalysed by argininosuccinate synthase: argG (U729_400).
  N-(L-Arginino)succinate => Fumarate. N-(L-Arginino)succinate <=> Fumarate + L-Arginine (R01086, EC 4.3.2.1). Catalysed by argininosuccinate lyase: argH (U729_401).

Compounds on the reference map, across all species:
Ammonia; Pyruvate; L-Glutamate; 2-Oxoglutarate; Oxaloacetate; L-Alanine; Succinate; L-Aspartate; L-Glutamine; Fumarate; L-Asparagine; Citrate; Carbamoyl phosphate; Succinate semialdehyde; 4-Aminobutanoate; D-Glucosamine 6-phosphate; D-Aspartate; N-Carbamoyl-L-aspartate; 2-Oxoglutaramate; N-Acetyl-L-aspartate; 2-Oxosuccinamate; 5-Phosphoribosylamine; N-(L-Arginino)succinate; N6-(1,2-Dicarboxyethyl)-AMP; (S)-1-Pyrroline-5-carboxylate; N-Acetylaspartylglutamate; beta-Citryl-L-glutamate; N-Acetylaspartylglutamylglutamate

Related pathways:
  Glycolysis / Gluconeogenesis; Citrate cycle (TCA cycle); Arginine biosynthesis; Purine metabolism; Pyrimidine metabolism; Glycine, serine and threonine metabolism; Monobactam biosynthesis; Lysine biosynthesis; Arginine and proline metabolism; Histidine metabolism; beta-Alanine metabolism; Cyanoamino acid metabolism; D-Amino acid metabolism; Glutathione metabolism; Amino sugar and nucleotide sugar metabolism; Pyruvate metabolism; Glyoxylate and dicarboxylate metabolism; Butanoate metabolism; C5-Branched dibasic acid metabolism; Nicotinate and nicotinamide metabolism; Pantothenate and CoA biosynthesis; Porphyrin metabolism; Nitrogen metabolism
